Sulfur metabolism - Lentibacillus sp. CBA3610
KEGG pathway lex00920
Organism: Lentibacillus sp. CBA3610 (Prokaryotes > Bacteria > Bacilli > Lentibacillus)
Genes are placed on KEGG's reference pathway by orthology. The organism may not use every step.
Only part of this genome's gene assignments is listed here.
Class: Metabolism > Energy metabolism

Sulfur is an essential element for life and the metabolism of organic sulfur compounds plays an important role in the global sulfur cycle. Sulfur occurs in various oxidation states ranging from +6 in sulfate to -2 in sulfide (H2S). Sulfate reduction can occur in both an energy consuming assimilatory pathway and an energy producing dissimilatory pathway. The assimilatory pathway, which is found in a wide range of organisms, produces reduced sulfur compounds for the biosynthesis of S-containing amino acids and does not lead to direct excretion of sulfide. In the dissimilatory pathway, which is restricted to obligatory anaerobic bacterial and archaeal lineages, sulfate (or sulfur) is the terminal electron acceptor of the respiratory chain producing large quantities of inorganic sulfide. Both pathways start from the activation of sulfate by reaction with ATP to form adenylyl sulfate (APS). In the assimilatory pathway APS is converted to 3'-phosphoadenylyl sulfate (PAPS) and then reduced to sulfite, and sulfite is further reduced to sulfide by the assimilatory sulfite reductase. In the dissimilatory pathway APS is directly reduced to sulfite, and sulfite is further reduced to sulfide by the dissimilatory sulfite reductase. The capacity for oxidation of sulfur is quite widespread among bacteria and archaea, comprising phototrophs and chemolithoautotrophs. The SOX (sulfur-oxidation) system is a well-known sulfur oxidation pathway and is found in both photosynthetic and non-photosynthetic sulfur-oxidizing bacteria. Green sulfur bacteria and purple sulfur bacteria carry out anoxygenic photosynthesis with reduced sulfur compounds such as sulfide and elemental sulfur, as well as thiosulfate (in some species with the SOX system), as the electron donor for photoautotrophic growth. In some chemolithoautotrophic sulfur oxidizers (such as Thiobacillus denitrificans), it has been suggested that dissimilatory sulfur reduction enzymes operate in the reverse direction, forming a sulfur oxidation pathway from sulfite to APS and then to sulfate.

Cysteine biosynthesis, serine => cysteine (module M00021, complete in this genome):
Step 1: L-Serine => O-Acetyl-L-serine. L-Serine + Acetyl-CoA <=> O-Acetyl-L-serine + CoA (R00586, EC 2.3.1.30). Catalysed by serine O-acetyltransferase: cysE (Len3610_16305).
Step 2: O-Acetyl-L-serine + Hydrogen sulfide => L-Cysteine. O-Acetyl-L-serine + Hydrogen sulfide <=> L-Cysteine + Acetate (R00897, EC 2.5.1.47). Catalysed by cysteine synthase: cysK (Len3610_05545), cysK (Len3610_16155).

Further reactions:
  3'-Phosphoadenylyl sulfate => Adenylyl sulfate. 3'-Phosphoadenylyl sulfate + H2O <=> Adenylyl sulfate + Orthophosphate (R00508, EC 3.1.3.7). Catalysed by bifunctional oligoribonuclease and PAP phosphatase NrnA: Len3610_08740.
  O-Succinyl-L-homoserine + Hydrogen sulfide => Succinate + L-Homocysteine. O-Succinyl-L-homoserine + Hydrogen sulfide <=> L-Homocysteine + Succinate (R01288, EC 2.5.1.48). Catalysed by cystathionine gamma-synthase: Len3610_15025.
  L-Homoserine => O-Succinyl-L-homoserine. Succinyl-CoA + L-Homoserine <=> CoA + O-Succinyl-L-homoserine (R01777, EC 2.3.1.46). Catalysed by homoserine O-succinyltransferase/O-acetyltransferase: metA (Len3610_02555).
  Alkanesulfonate => Sulfite. Alkanesulfonate + Reduced FMN + Oxygen <=> Aldehyde + FMN + Sulfite + H2O (R07210, EC 1.14.14.5). Catalysed by FMN reductase: Len3610_11545.
  Methanesulfonic acid => Sulfite. Methanesulfonic acid + Reduced FMN + Oxygen <=> FMN + Sulfite + H2O + Formaldehyde (R10206, EC 1.14.14.34, 1.14.14.5). Catalysed by FMN reductase: Len3610_11545.

Other genes on the map:
  Len3610_10975: aliphatic sulfonate ABC transporter substrate-binding protein [K15553]
  Len3610_10970: ABC transporter permease [K15554]

Modules complete in this genome:
  Cysteine biosynthesis, serine => cysteine (M00021)
